L-lysine biosynthesis via DAP pathway in Pseudescherichia vulneris NBRC 102420

Class: Amino-acid biosynthesis. Proteins placed by automatic annotation (unreviewed entries).

Sub-pathway: (S)-tetrahydrodipicolinate from L-aspartate
Step 1 of 4: aspartate kinase (EC 2.7.2.4). Genes: lysC (EV102420_04_00430, A0A090UWT6), lysC (EV102420_17_00640, A0A090V3G5)
  L-aspartate + ATP = 4-phospho-L-aspartate + ADP [RHEA:23776]
Step 1 of 4: aspartate kinase (EC 2.7.2.4); homoserine dehydrogenase (EC 1.1.1.3). Genes: thrA (EV102420_02_03590, A0A090V0E9)
  L-aspartate + ATP = 4-phospho-L-aspartate + ADP [RHEA:23776]
  L-homoserine + NAD(+) = L-aspartate 4-semialdehyde + NADH + H(+) [RHEA:15757]
  L-homoserine + NADP(+) = L-aspartate 4-semialdehyde + NADPH + H(+) [RHEA:15761]
Step 1 of 4: aspartate kinase (EC 2.7.2.4); homoserine dehydrogenase (EC 1.1.1.3). Genes: metL (EV102420_25_00760, A0A090V9I7)
  L-aspartate + ATP = 4-phospho-L-aspartate + ADP [RHEA:23776]
  L-homoserine + NADP(+) = L-aspartate 4-semialdehyde + NADPH + H(+) [RHEA:15761]
  L-homoserine + NAD(+) = L-aspartate 4-semialdehyde + NADH + H(+) [RHEA:15757]
Step 2 of 4: aspartate-semialdehyde dehydrogenase (EC 1.2.1.11). Genes: asd (EV102420_17_00110, A0A090VW02)
  L-aspartate 4-semialdehyde + phosphate + NADP(+) = 4-phospho-L-aspartate + NADPH + H(+) [RHEA:24284]
Step 3 of 4: 4-hydroxy-tetrahydrodipicolinate synthase (EC 4.3.3.7). Genes: dapA (EV102420_07_00270, A0A090UZB6)
  L-aspartate 4-semialdehyde + pyruvate = (2S,4S)-4-hydroxy-2,3,4,5-tetrahydrodipicolinate + H2O + H(+) [RHEA:34171]
Step 4 of 4: 4-hydroxy-tetrahydrodipicolinate reductase (EC 1.17.1.8). Genes: dapB (EV102420_02_03350, A0A090UVV7)
  (S)-2,3,4,5-tetrahydrodipicolinate + NAD(+) + H2O = (2S,4S)-4-hydroxy-2,3,4,5-tetrahydrodipicolinate + NADH + H(+) [RHEA:35323]
  (S)-2,3,4,5-tetrahydrodipicolinate + NADP(+) + H2O = (2S,4S)-4-hydroxy-2,3,4,5-tetrahydrodipicolinate + NADPH + H(+) [RHEA:35331]

Sub-pathway: LL-2,6-diaminopimelate from (S)-tetrahydrodipicolinate (succinylase route)
Step 1 of 3: 2,3,4,5-tetrahydropyridine-2,6-dicarboxylate N-succinyltransferase (EC 2.3.1.117). Genes: dapD (EV102420_08_03980, A0A090UZ91)
  (S)-2,3,4,5-tetrahydrodipicolinate + succinyl-CoA + H2O = (S)-2-succinylamino-6-oxoheptanedioate + CoA [RHEA:17325]
Step 2 of 3: succinyldiaminopimelate transaminase (EC 2.6.1.17); acetylornithine transaminase (EC 2.6.1.11). Genes: argD (EV102420_15_01720, A0A090V301), argD (EV102420_16_00300, A0A090V3C3)
  N-succinyl-(2S,6S)-2,6-diaminopimelate + 2-oxoglutarate = (S)-2-succinylamino-6-oxoheptanedioate + L-glutamate [RHEA:11960]
  N(2)-acetyl-L-ornithine + 2-oxoglutarate = N-acetyl-L-glutamate 5-semialdehyde + L-glutamate [RHEA:18049]
Step 3 of 3: succinyl-diaminopimelate desuccinylase (EC 3.5.1.18). Genes: dapE (EV102420_07_00340, A0A090UX72)
  N-succinyl-(2S,6S)-2,6-diaminopimelate + H2O = (2S,6S)-2,6-diaminopimelate + succinate [RHEA:22608]

Sub-pathway: DL-2,6-diaminopimelate from LL-2,6-diaminopimelate
Step 1 of 1: diaminopimelate epimerase (EC 5.1.1.7). Genes: dapF (EV102420_27_00200, A0A090VXX1)
  (2S,6S)-2,6-diaminopimelate = meso-2,6-diaminopimelate [RHEA:15393]

Sub-pathway: L-lysine from DL-2,6-diaminopimelate
Step 1 of 1: diaminopimelate decarboxylase (EC 4.1.1.20). Genes: lysA (EV102420_02_02180, A0A090V028)
  meso-2,6-diaminopimelate + H(+) = L-lysine + CO2 [RHEA:15101]
